A KEGG organism pathway
Organism: Vibrio fluvialis (Prokaryotes > Bacteria > other Gammaproteobacteria > Vibrio)
Derived from the reference map by orthology, which does not show that the pathway is active here.
Only part of this genome's gene assignments is listed here.

Genes
  AL536_08910: peptidyl-prolyl cis-trans isomerase [K03767; EC 5.2.1.8]

This pathway is Viral life cycle - HIV-1 - Vibrio fluvialis.
KEGG pathway vfl03250
Class: Genetic Information Processing > Information processing in viruses
